Transport, Inner Membrane in Methylacidiphilum kamchatkense Kam1
Subsystem of EMBL GEMs Methylacidiphilum kamchatkense Kam1, a genome-scale metabolic model of Methylacidiphilum kamchatkense Kam1. It holds 85 reactions and 12 genes.
The model file names no subsystems; reactions are grouped by the subsystem or pathway that their identifiers have in BiGG, VMH, KEGG or MetaCyc, so a group may be only a fragment of its pathway.

reaction | equation | compartment | EC | gene rule | PMID
2-Acyl-sn-glycero-3-phosphatidate (n-C12:0) transporter via facilitated diffusion (periplasm) | 2-dodecanoyl-sn-glycerol 3-phosphate [periplasm] => 2-dodecanoyl-sn-glycerol 3-phosphate [cytosol] | several | - | - | -
2-Acyl-sn-glycero-3-phosphatidate (n-C14:0) transporter via facilitated diffusion (periplasm) | 2-tetradecanoyl-sn-glycerol 3-phosphate [periplasm] => 2-tetradecanoyl-sn-glycerol 3-phosphate [cytosol] | several | - | - | -
2-Acyl-sn-glycero-3-phosphatidate (n-C16:0) transporter via facilitated diffusion (periplasm) | 2-hexadecanoyl-sn-glycerol 3-phosphate [periplasm] => 2-hexadecanoyl-sn-glycerol 3-phosphate [cytosol] | several | - | - | -
2-Acyl-sn-glycero-3-phosphatidate (n-C18:0) transporter via facilitated diffusion (periplasm) | 2-octadecanoyl-sn-glycerol 3-phosphate [periplasm] => 2-octadecanoyl-sn-glycerol 3-phosphate [cytosol] | several | - | - | -
2-Acyl-sn-glycero-3-phosphoethanolamine (n-C12:0) transporter via facilitated diffusion (periplasm) | 2-Acyl-sn-glycero-3-phosphoethanolamine (n-C12:0) [periplasm] => 2-Acyl-sn-glycero-3-phosphoethanolamine (n-C12:0) [cytosol] | several | - | - | -
2-Acyl-sn-glycero-3-phosphoethanolamine (n-C14:0) transporter via facilitated diffusion (periplasm) | 2-Acyl-sn-glycero-3-phosphoethanolamine (n-C14:0) [periplasm] => 2-Acyl-sn-glycero-3-phosphoethanolamine (n-C14:0) [cytosol] | several | - | - | -
2-Acyl-sn-glycero-3-phosphoethanolamine (n-C14:1) transporter via facilitated diffusion (periplasm) | 2-Acyl-sn-glycero-3-phosphoethanolamine (n-C14:1) [periplasm] => 2-Acyl-sn-glycero-3-phosphoethanolamine (n-C14:1) [cytosol] | several | - | - | -
2-Acyl-sn-glycero-3-phosphoethanolamine (n-C16:0) transporter via facilitated diffusion (periplasm) | 2-Acyl-sn-glycero-3-phosphoethanolamine (n-C16:0) [periplasm] => 2-Acyl-sn-glycero-3-phosphoethanolamine (n-C16:0) [cytosol] | several | - | - | -
2-Acyl-sn-glycero-3-phosphoethanolamine (n-C16:1) transporter via facilitated diffusion (periplasm) | 2-Acyl-sn-glycero-3-phosphoethanolamine (n-C16:1) [periplasm] => 2-Acyl-sn-glycero-3-phosphoethanolamine (n-C16:1) [cytosol] | several | - | - | -
2-Acyl-sn-glycero-3-phosphoethanolamine (n-C18:0) transporter via facilitated diffusion (periplasm) | 2-Acyl-sn-glycero-3-phosphoethanolamine (n-C18:0) [periplasm] => 2-Acyl-sn-glycero-3-phosphoethanolamine (n-C18:0) [cytosol] | several | - | - | -
2-Acyl-sn-glycero-3-phosphoethanolamine (n-C18:1) transporter via facilitated diffusion (periplasm) | 2-Acyl-sn-glycero-3-phosphoethanolamine (n-C18:1) [periplasm] => 2-Acyl-sn-glycero-3-phosphoethanolamine (n-C18:1) [cytosol] | several | - | - | -
2-Acyl-sn-glycero-3-phosphoglycerol (n-C12:0) transporter via facilitated diffusion (periplasm) | 2-Acyl-sn-glycero-3-phosphoglycerol (n-C12:0) [periplasm] => 2-Acyl-sn-glycero-3-phosphoglycerol (n-C12:0) [cytosol] | several | - | - | -
2-Acyl-sn-glycero-3-phosphoglycerol (n-C14:0) transporter via facilitated diffusion (periplasm) | 2-Acyl-sn-glycero-3-phosphoglycerol (n-C14:0) [periplasm] => 2-Acyl-sn-glycero-3-phosphoglycerol (n-C14:0) [cytosol] | several | - | - | -
2-Acyl-sn-glycero-3-phosphoglycerol (n-C14:1) transporter via facilitated diffusion (periplasm) | 2-Acyl-sn-glycero-3-phosphoglycerol (n-C14:1) [periplasm] => 2-Acyl-sn-glycero-3-phosphoglycerol (n-C14:1) [cytosol] | several | - | - | -
2-Acyl-sn-glycero-3-phosphoglycerol (n-C16:0) transporter via facilitated diffusion (periplasm) | 2-Acyl-sn-glycero-3-phosphoglycerol (n-C16:0) [periplasm] => 2-Acyl-sn-glycero-3-phosphoglycerol (n-C16:0) [cytosol] | several | - | - | -
2-Acyl-sn-glycero-3-phosphoglycerol (n-C16:1) transporter via facilitated diffusion (periplasm) | 2-Acyl-sn-glycero-3-phosphoglycerol (n-C16:1) [periplasm] => 2-Acyl-sn-glycero-3-phosphoglycerol (n-C16:1) [cytosol] | several | - | - | -
2-Acyl-sn-glycero-3-phosphoglycerol (n-C18:0) transporter via facilitated diffusion (periplasm) | 2-Acyl-sn-glycero-3-phosphoglycerol (n-C18:0) [periplasm] => 2-Acyl-sn-glycero-3-phosphoglycerol (n-C18:0) [cytosol] | several | - | - | -
2-Acyl-sn-glycero-3-phosphoglycerol (n-C18:1) transporter via facilitated diffusion (periplasm) | 2-Acyl-sn-glycero-3-phosphoglycerol (n-C18:1) [periplasm] => 2-Acyl-sn-glycero-3-phosphoglycerol (n-C18:1) [cytosol] | several | - | - | -
4-hydroxy-L-threonine transport | H+ [periplasm] + 4-Hydroxy-L-threonine [periplasm] <=> 4-Hydroxy-L-threonine [cytosol] + H+ [cytosol] | several | - | - | -
Acetate transport out via proton symport (periplasm) | Acetate [cytosol] + H+ [cytosol] => Acetate [periplasm] + H+ [periplasm] | several | - | - | -
D-alanyl-D-alanine (DalaDala) transport via ABC system (periplasm) | ATP [cytosol] + H2O [cytosol] + D-Alanyl-D-alanine [periplasm] => ADP [cytosol] + D-Alanyl-D-alanine [cytosol] + H+ [cytosol] + Phosphate [cytosol] | several | - | - | -
Arginine/agmatine antiport (periplasm) | Agmatine [cytosol] + L-Arginine [periplasm] <=> L-Arginine [cytosol] + Agmatine [periplasm] | several | - | - | -
Arsenite transporter via sodium antiport (periplasm) | Arsenite [cytosol] + Sodium [periplasm] => Sodium [cytosol] + Arsenite [periplasm] | several | - | WP_052250404.1 | -
Butyrate transport via proton symport, reversible (periplasm) | Butyrate (n-C4:0) [periplasm] + H+ [periplasm] <=> Butyrate (n-C4:0) [cytosol] + H+ [cytosol] | several | - | - | -
Chitobiose transport via PEP:Pyr PTS (periplasm) | Phosphoenolpyruvate [cytosol] + N,N'-diacetylchitobiose [periplasm] => Diacetylchitobiose-6-phosphate [cytosol] + Pyruvate [cytosol] | several | - | WP_039721415.1 | -
Pyruvate reversible transport via proton symport (periplasm) | H+ [periplasm] + Pyruvate [periplasm] <=> H+ [cytosol] + Pyruvate [cytosol] | several | - | - | -
CO2 transporter via diffusion (periplasm) | CO2 [periplasm] <=> CO2 [cytosol] | several | - | none (spontaneous) | -
D-alanine transport in via proton symport (periplasm) | D-Alanine [periplasm] + H+ [periplasm] => D-Alanine [cytosol] + H+ [cytosol] | several | - | - | -
Ethanol reversible transport via diffusion (periplasm) | Ethanol [periplasm] <=> Ethanol [cytosol] | several | - | none (spontaneous) | -
Enterochelin transport (secretion) | Enterochelin [cytosol] + H+ [periplasm] => H+ [cytosol] + Enterochelin [periplasm] | several | - | - | -
D-galactose transport in via proton symport (periplasm) | D-Galactose [periplasm] + H+ [periplasm] => D-Galactose [cytosol] + H+ [cytosol] | several | - | - | -
D-glucose transport in via proton symport (periplasm) | D-Glucose [periplasm] + H+ [periplasm] => D-Glucose [cytosol] + H+ [cytosol] | several | - | - | -
D-glucuronate transport via proton symport, reversible (periplasm) | D-Glucuronate [periplasm] + H+ [periplasm] <=> D-Glucuronate [cytosol] + H+ [cytosol] | several | - | - | -
Glycerol transport via channel (periplasm) | Glycerol [cytosol] <=> Glycerol [periplasm] | several | - | none (spontaneous) | -
Guanine transport in via proton symport (periplasm) | Guanine [periplasm] + H+ [periplasm] => Guanine [cytosol] + H+ [cytosol] | several | - | - | -
H2O transport via diffusion (periplasm) | H2O [periplasm] <=> H2O [cytosol] | several | - | WP_039721357.1 (can also be spontaneous) | -
H2s transport (periplasm) | Hydrogen sulfide [cytosol] => Hydrogen sulfide [periplasm] | several | - | none (spontaneous) | -
Hydrogen transport diffusion (periplasm) | H2 [periplasm] <=> H2 [cytosol] | several | - | none (spontaneous) | -
Hexanoate transport via proton symport, reversible (periplasm) | H+ [periplasm] + Hexanoate (n-C6:0) [periplasm] <=> H+ [cytosol] + Hexanoate (n-C6:0) [cytosol] | several | - | - | -
Hypoxanthine transport (periplasm) | Hypoxanthine [periplasm] <=> Hypoxanthine [cytosol] | several | - | - | -
L-isoleucine reversible transport via proton symport (periplasm) | H+ [periplasm] + L-Isoleucine [periplasm] <=> H+ [cytosol] + L-Isoleucine [cytosol] | several | - | - | -
KDO(2)-lipid IV A transport via ABC system (periplasm) | ATP [cytosol] + H2O [cytosol] + KDO(2)-lipid IV(A) [cytosol] => ADP [cytosol] + H+ [cytosol] + Phosphate [cytosol] + KDO(2)-lipid IV(A) [periplasm] | several | - | WP_039720595.1 | -
Methanol reversible transport via diffusion (periplasm) | Methanol [periplasm] <=> Methanol [cytosol] | several | - | none (spontaneous) | -
Manganese (Mn+2) transport in via proton symport (periplasm) | H+ [periplasm] + Mn2+ [periplasm] => H+ [cytosol] + Mn2+ [cytosol] | several | - | WP_039721655.1 | -
Nickel transport out via antiport (periplasm) | Nickel [cytosol] + H+ [periplasm] + Potassium [periplasm] => H+ [cytosol] + Potassium [cytosol] + Nickel [periplasm] | several | - | - | -
Nitrate transport in via proton symport (periplasm) | H+ [periplasm] + Nitrate [periplasm] => H+ [cytosol] + Nitrate [cytosol] | several | - | - | -
Oxalate:Formate antiporter (periplasm) | Formate [cytosol] + Oxalate [periplasm] <=> Oxalate [cytosol] + Formate [periplasm] | several | - | - | -
Phosphatidate transport via ABC system (n-C12:0, periplasm) | ATP [cytosol] + H2O [cytosol] + 1,2-didodecanoyl-sn-glycerol 3-phosphate [cytosol] => ADP [cytosol] + H+ [cytosol] + Phosphate [cytosol] + 1,2-didodecanoyl-sn-glycerol 3-phosphate [periplasm] | several | - | WP_039720595.1 | -
Phosphatidate transport via ABC system (n-C14:0, periplasm) | ATP [cytosol] + H2O [cytosol] + 1,2-ditetradecanoyl-sn-glycerol 3-phosphate [cytosol] => ADP [cytosol] + H+ [cytosol] + Phosphate [cytosol] + 1,2-ditetradecanoyl-sn-glycerol 3-phosphate [periplasm] | several | - | WP_039720595.1 | -
Phosphatidate transport via ABC system (n-C16:0, periplasm) | ATP [cytosol] + H2O [cytosol] + 1,2-dihexadecanoyl-sn-glycerol 3-phosphate [cytosol] => ADP [cytosol] + H+ [cytosol] + Phosphate [cytosol] + 1,2-dihexadecanoyl-sn-glycerol 3-phosphate [periplasm] | several | - | WP_039720595.1 | -
Phosphatidate transport via ABC system (n-C18:0, periplasm) | ATP [cytosol] + H2O [cytosol] + 1,2-dioctadecanoyl-sn-glycerol 3-phosphate [cytosol] => ADP [cytosol] + H+ [cytosol] + Phosphate [cytosol] + 1,2-dioctadecanoyl-sn-glycerol 3-phosphate [periplasm] | several | - | WP_039720595.1 | -
Phosphatidylethanolamine transport via ABC system (n-C12:0, periplasm) | ATP [cytosol] + H2O [cytosol] + Phosphatidylethanolamine (didodecanoyl, n-C12:0) [cytosol] => ADP [cytosol] + H+ [cytosol] + Phosphate [cytosol] + Phosphatidylethanolamine (didodecanoyl, n-C12:0) [periplasm] | several | - | WP_039720595.1 or WP_039720646.1 | -
Phosphatidylethanolamine transport via ABC system (n-C14:0, periplasm) | ATP [cytosol] + H2O [cytosol] + Phosphatidylethanolamine (ditetradecanoyl, n-C14:0) [cytosol] => ADP [cytosol] + H+ [cytosol] + Phosphate [cytosol] + Phosphatidylethanolamine (ditetradecanoyl, n-C14:0) [periplasm] | several | - | WP_039720595.1 | -
Phosphatidylethanolamine transport via ABC system (n-C14:1, periplasm) | ATP [cytosol] + H2O [cytosol] + Phosphatidylethanolamine (ditetradec-7-enoyl, n-C14:1) [cytosol] => ADP [cytosol] + H+ [cytosol] + Phosphate [cytosol] + Phosphatidylethanolamine (ditetradec-7-enoyl, n-C14:1) [periplasm] | several | - | WP_039720595.1 | -
Phosphatidylethanolamine transport via ABC system (n-C16:0, periplasm) | ATP [cytosol] + H2O [cytosol] + Phosphatidylethanolamine (dihexadecanoyl, n-C16:0) [cytosol] => ADP [cytosol] + H+ [cytosol] + Phosphate [cytosol] + Phosphatidylethanolamine (dihexadecanoyl, n-C16:0) [periplasm] | several | - | WP_039720595.1 or WP_039720646.1 | -
Phosphatidylethanolamine transport via ABC system (n-C16:1, periplasm) | ATP [cytosol] + H2O [cytosol] + Phosphatidylethanolamine (dihexadec-9enoyl, n-C16:1) [cytosol] => ADP [cytosol] + H+ [cytosol] + Phosphate [cytosol] + Phosphatidylethanolamine (dihexadec-9enoyl, n-C16:1) [periplasm] | several | - | WP_039720595.1 or WP_039720646.1 | -
Phosphatidylethanolamine transport via ABC system (n-C18:0, periplasm) | ATP [cytosol] + H2O [cytosol] + Phosphatidylethanolamine (dioctadecanoyl, n-C18:0) [cytosol] => ADP [cytosol] + H+ [cytosol] + Phosphate [cytosol] + Phosphatidylethanolamine (dioctadecanoyl, n-C18:0) [periplasm] | several | - | WP_039720595.1 or WP_039720646.1 | -
Phosphatidylethanolamine transport via ABC system (n-C18:1, periplasm) | ATP [cytosol] + H2O [cytosol] + Phosphatidylethanolamine (dioctadec-11-enoyl, n-C18:1) [cytosol] => ADP [cytosol] + H+ [cytosol] + Phosphate [cytosol] + Phosphatidylethanolamine (dioctadec-11-enoyl, n-C18:1) [periplasm] | several | - | WP_039720595.1 or WP_039720646.1 | -
Phosphatidylglycerol transport via ABC system (n-C12:0, periplasm) | ATP [cytosol] + H2O [cytosol] + Phosphatidylglycerol (didodecanoyl, n-C12:0) [cytosol] => ADP [cytosol] + H+ [cytosol] + Phosphate [cytosol] + Phosphatidylglycerol (didodecanoyl, n-C12:0) [periplasm] | several | - | WP_039720595.1 | -
Phosphatidylglycerol transport via ABC system (n-C14:0, periplasm) | ATP [cytosol] + H2O [cytosol] + Phosphatidylglycerol (ditetradecanoyl, n-C14:0) [cytosol] => ADP [cytosol] + H+ [cytosol] + Phosphate [cytosol] + Phosphatidylglycerol (ditetradecanoyl, n-C14:0) [periplasm] | several | - | WP_039720595.1 | -
Phosphatidylglycerol transport via ABC system (n-C14:1, periplasm) | ATP [cytosol] + H2O [cytosol] + Phosphatidylglycerol (ditetradec-7-enoyl, n-C14:1) [cytosol] => ADP [cytosol] + H+ [cytosol] + Phosphate [cytosol] + Phosphatidylglycerol (ditetradec-7-enoyl, n-C14:1) [periplasm] | several | - | WP_039720595.1 | -
Phosphatidylglycerol transport via ABC system (n-C16:0, periplasm) | ATP [cytosol] + H2O [cytosol] + Phosphatidylglycerol (dihexadecanoyl, n-C16:0) [cytosol] => ADP [cytosol] + H+ [cytosol] + Phosphate [cytosol] + Phosphatidylglycerol (dihexadecanoyl, n-C16:0) [periplasm] | several | - | WP_039720595.1 | -
Phosphatidylglycerol transport via ABC system (n-C16:1, periplasm) | ATP [cytosol] + H2O [cytosol] + Phosphatidylglycerol (dihexadec-9-enoyl, n-C16:1) [cytosol] => ADP [cytosol] + H+ [cytosol] + Phosphate [cytosol] + Phosphatidylglycerol (dihexadec-9-enoyl, n-C16:1) [periplasm] | several | - | WP_039720595.1 | -
Phosphatidylglycerol transport via ABC system (n-C18:0, periplasm) | ATP [cytosol] + H2O [cytosol] + Phosphatidylglycerol (dioctadecanoyl, n-C18:0) [cytosol] => ADP [cytosol] + H+ [cytosol] + Phosphate [cytosol] + Phosphatidylglycerol (dioctadecanoyl, n-C18:0) [periplasm] | several | - | WP_039720595.1 | -
Phosphatidylglycerol transport via ABC system (n-C18:1, periplasm) | ATP [cytosol] + H2O [cytosol] + Phosphatidylglycerol (dioctadec-11-enoyl, n-C18:1) [cytosol] => ADP [cytosol] + H+ [cytosol] + Phosphate [cytosol] + Phosphatidylglycerol (dioctadec-11-enoyl, n-C18:1) [periplasm] | several | - | WP_039720595.1 | -
Phosphatidylglycerophosphate transport via ABC system (n-C12:0, periplasm) | ATP [cytosol] + H2O [cytosol] + Phosphatidylglycerophosphate (didodecanoyl, n-C12:0) [cytosol] => ADP [cytosol] + H+ [cytosol] + Phosphate [cytosol] + Phosphatidylglycerophosphate (didodecanoyl, n-C12:0) [periplasm] | several | - | WP_039720595.1 or WP_039720646.1 | -
Phosphatidylglycerophosphate transport via ABC system (n-C14:0, periplasm) | ATP [cytosol] + H2O [cytosol] + Phosphatidylglycerophosphate (ditetradecanoyl, n-C14:0) [cytosol] => ADP [cytosol] + H+ [cytosol] + Phosphate [cytosol] + Phosphatidylglycerophosphate (ditetradecanoyl, n-C14:0) [periplasm] | several | - | WP_039720595.1 | -
Phosphatidylglycerophosphate transport via ABC system (n-C14:1, periplasm) | ATP [cytosol] + H2O [cytosol] + Phosphatidylglycerophosphate (ditetradec-7-enoyl, n-C14:1) [cytosol] => ADP [cytosol] + H+ [cytosol] + Phosphate [cytosol] + Phosphatidylglycerophosphate (ditetradec-7-enoyl, n-C14:1) [periplasm] | several | - | WP_039720595.1 | -
Phosphatidylglycerophosphate transport via ABC system (n-C16:0, periplasm) | ATP [cytosol] + H2O [cytosol] + Phosphatidylglycerophosphate (dihexadecanoyl, n-C16:0) [cytosol] => ADP [cytosol] + H+ [cytosol] + Phosphate [cytosol] + Phosphatidylglycerophosphate (dihexadecanoyl, n-C16:0) [periplasm] | several | - | WP_039720595.1 or WP_039720646.1 | -
Phosphatidylglycerophosphate transport via ABC system (n-C16:1, periplasm) | ATP [cytosol] + H2O [cytosol] + Phosphatidylglycerophosphate (dihexadec-9-enoyl, n-C16:1) [cytosol] => ADP [cytosol] + H+ [cytosol] + Phosphate [cytosol] + Phosphatidylglycerophosphate (dihexadec-9-enoyl, n-C16:1) [periplasm] | several | - | WP_039720595.1 or WP_039720646.1 | -
Phosphatidylglycerophosphate transport via ABC system (n-C18:0, periplasm) | ATP [cytosol] + H2O [cytosol] + Phosphatidylglycerophosphate (dioctadecanoyl, n-C18:0) [cytosol] => ADP [cytosol] + H+ [cytosol] + Phosphate [cytosol] + Phosphatidylglycerophosphate (dioctadecanoyl, n-C18:0) [periplasm] | several | - | WP_039720595.1 or WP_039720646.1 | -
Phosphatidylglycerophosphate transport via ABC system (n-C18:1, periplasm) | ATP [cytosol] + H2O [cytosol] + Phosphatidylglycerophosphate (dioctadec-11-enoyl, n-C18:1) [cytosol] => ADP [cytosol] + H+ [cytosol] + Phosphate [cytosol] + Phosphatidylglycerophosphate (dioctadec-11-enoyl, n-C18:1) [periplasm] | several | - | WP_039720595.1 or WP_039720646.1 | -
Protoheme transport via ABC system (periplasm) | ATP [cytosol] + H2O [cytosol] + Protoheme [cytosol] => ADP [cytosol] + H+ [cytosol] + Phosphate [cytosol] + Protoheme [periplasm] | several | 3.6.3.41 | - | -
Inorganic diphosphatase (one proton translocation) (periplasm) | H2O [cytosol] + Diphosphate [cytosol] => 2 Phosphate [cytosol] + H+ [periplasm] | several | 3.6.1.1 | WP_039721401.1 | -
H+/Propionate symporter (periplasm) | H+ [periplasm] + Propionate (n-C3:0) [periplasm] => H+ [cytosol] + Propionate (n-C3:0) [cytosol] | several | - | - | -
Propanol transport in via proton symport (periplasm) | H+ [periplasm] + 1-Propanol [periplasm] => H+ [cytosol] + 1-Propanol [cytosol] | several | - | - | -
Quinate transport (periplasm) | Quinate [periplasm] <=> Quinate [cytosol] | several | - | - | -
D Tartrate facilitated transport periplasm | D-tartrate [periplasm] <=> D-tartrate [cytosol] | several | - | - | -
Taurine transport via ABC system (periplasm) | ATP [cytosol] + H2O [cytosol] + Taurine [periplasm] => ADP [cytosol] + H+ [cytosol] + Phosphate [cytosol] + Taurine [cytosol] | several | 3.6.3.36 | - | -
Toluene transport via diffusion | Toluene [periplasm] <=> Toluene [cytosol] | several | - | - | -
UHBZ1t LPAREN pp RPAREN | H+ [periplasm] + 4-Hydroxybenzoate [periplasm] <=> 4-Hydroxybenzoate [cytosol] + H+ [cytosol] | several | - | - | -
Arsenate reversible transport via symport (periplasm) | H+ [periplasm] + Arsenate [periplasm] <=> Arsenate [cytosol] + H+ [cytosol] | several | - | - | -
Arsenate transporter via sodium antiport (periplasm) | Arsenate [cytosol] + Sodium [periplasm] => Sodium [cytosol] + Arsenate [periplasm] | several | - | WP_052250404.1 | -
Indole transport via proton symport, irreversible (periplasm) | H+ [cytosol] + Indole [cytosol] => H+ [periplasm] + Indole [periplasm] | several | - | WP_039720577.1 or WP_039721228.1 or (WP_039720654.1 and WP_039720902.1) or (WP_039720654.1 and WP_039721228.1) or (WP_039720576.1 and WP_039720654.1 and WP_039720902.1) | -
Indole transport via proton symport, reversible (periplasm) | H+ [periplasm] + Indole [periplasm] <=> H+ [cytosol] + Indole [cytosol] | several | - | - | -